MapMan bin: Protein translocation > mitochondrion > inner mitochondrion membrane TIM22 insertion system
Species: Panicum hallii
Database: MapMan bin assignment (PLAZA 5.0)
Identifier: 23.2.4
Parent bin: Protein translocation > mitochondrion
Child terms with annotated genes: Protein translocation > mitochondrion > inner mitochondrion membrane TIM22 insertion system > component Tim22 (1); Protein translocation > mitochondrion > inner mitochondrion membrane TIM22 insertion system > component Tim8 (3); Protein translocation > mitochondrion > inner mitochondrion membrane TIM22 insertion system > component Tim9 (3); Protein translocation > mitochondrion > inner mitochondrion membrane TIM22 insertion system > component Tim10 (2); Protein translocation > mitochondrion > inner mitochondrion membrane TIM22 insertion system > component Tim13 (1)

Protein translocation > mitochondrion > inner mitochondrion membrane TIM22 insertion system > component Tim22 (1):
- Pahal.9G500000

Protein translocation > mitochondrion > inner mitochondrion membrane TIM22 insertion system > component Tim8 (3):
Pahal.3G016200, Pahal.6G280400, Pahal.8G018000

Protein translocation > mitochondrion > inner mitochondrion membrane TIM22 insertion system > component Tim9 (3):
- Pahal.3G091300
- Pahal.3G469200
- Pahal.9G216500

Protein translocation > mitochondrion > inner mitochondrion membrane TIM22 insertion system > component Tim10 (2):
- Pahal.9G026900
- Pahal.2G080600

Protein translocation > mitochondrion > inner mitochondrion membrane TIM22 insertion system > component Tim13 (1):
Pahal.1G348900
